Tetrahydrofolate interconversion in Rheinheimera lutimaris

Class: One-carbon metabolism. Proteins placed by automatic annotation (unreviewed entries).

Member: glycine hydroxymethyltransferase (EC 2.1.2.1). Genes: glyA (HRH59_15320, A0A7Y5EM64)
  (6R)-5,10-methylene-5,6,7,8-tetrahydrofolate + glycine + H2O = (6S)-5,6,7,8-tetrahydrofolate + L-serine [RHEA:15481]
Member: methylenetetrahydrofolate reductase (NADH) (EC 1.5.1.54); methylenetetrahydrofolate reductase [NAD(P)H] (EC 1.5.1.20). Genes: metF (HRH59_00900, A0A7Y5AMH7)
  (6S)-5-methyl-5,6,7,8-tetrahydrofolate + NAD(+) = (6R)-5,10-methylene-5,6,7,8-tetrahydrofolate + NADH + H(+) [RHEA:19821]
Member: methylenetetrahydrofolate dehydrogenase (NADP(+)) (EC 1.5.1.5); methenyltetrahydrofolate cyclohydrolase (EC 3.5.4.9). Genes: folD (HRH59_15545, A0A7Y5ATV6)
  (6R)-5,10-methylene-5,6,7,8-tetrahydrofolate + NADP(+) = (6R)-5,10-methenyltetrahydrofolate + NADPH [RHEA:22812]
  (6R)-5,10-methenyltetrahydrofolate + H2O = (6R)-10-formyltetrahydrofolate + H(+) [RHEA:23700]
